A KEGG organism pathway
Organism: Plasmodium gaboni (Eukaryotes > Protists > Alveolates > Apicomplexans)
Projected from a reference pathway through KEGG orthologs, so not all of it need apply to this organism.
Only part of this genome's gene assignments is listed here.

## Reaction sequence 1 (genes listed for only part of it)
1. 1-Phosphatidyl-D-myo-inositol => 1-Phosphatidyl-1D-myo-inositol 4-phosphate. ATP + 1-Phosphatidyl-D-myo-inositol <=> ADP + 1-Phosphatidyl-1D-myo-inositol 4-phosphate (R03361, EC 2.7.1.67). Catalysed by phosphatidylinositol 4-kinase B: PGSY75_0509800.
2. 1-Phosphatidyl-1D-myo-inositol 4-phosphate => 1-Phosphatidyl-D-myo-inositol 4,5-bisphosphate. ATP + 1-Phosphatidyl-1D-myo-inositol 4-phosphate <=> ADP + 1-Phosphatidyl-D-myo-inositol 4,5-bisphosphate (R03469, EC 2.7.1.68). Catalysed by 1-phosphatidylinositol-4-phosphate 5-kinase: PGSY75_0110600.
3. 1-Phosphatidyl-D-myo-inositol 4,5-bisphosphate => D-myo-Inositol 1,4,5-trisphosphate. Reaction R03435.
4. D-myo-Inositol 1,4,5-trisphosphate => 1D-myo-Inositol 1,3,4,5-tetrakisphosphate. Reaction R03433.

## Further reactions
- Glycerone phosphate => D-Glyceraldehyde 3-phosphate. D-Glyceraldehyde 3-phosphate <=> Glycerone phosphate (R01015, EC 5.3.1.1). Catalysed by triosephosphate isomerase (TIM): PGSY75_0318800, PGSY75_1439900.
- myo-Inositol => 1-Phosphatidyl-D-myo-inositol. CDP-diacylglycerol + myo-Inositol <=> CMP + 1-Phosphatidyl-D-myo-inositol (R01802, EC 2.7.8.11). Catalysed by CDP-diacylglycerol--inositol 3-phosphatidyltransferase: PGSY75_1315600.
- 1-Phosphatidyl-D-myo-inositol => 1-Phosphatidyl-1D-myo-inositol 3-phosphate. ATP + 1-Phosphatidyl-D-myo-inositol <=> ADP + 1-Phosphatidyl-1D-myo-inositol 3-phosphate (R03362, EC 2.7.1.137). Catalysed by phosphatidylinositol 3-kinase: PGSY75_0515300.
- 1-Diphosinositol pentakisphosphate => 1D-myo-Inositol 1,5-bis(diphosphate) 2,3,4,6-tetrakisphosphate. ATP + 1-Diphosinositol pentakisphosphate <=> ADP + 1D-myo-Inositol 1,5-bis(diphosphate) 2,3,4,6-tetrakisphosphate (R10548, EC 2.7.4.21). Catalysed by inositol-hexakisphosphate 5-kinase: PGSY75_1316100.
- Phytic acid => 5-PP-InsP5. ATP + Phytic acid <=> ADP + 5-PP-InsP5 (R09087, EC 2.7.4.21). Catalysed by inositol-hexakisphosphate 5-kinase: PGSY75_1316100.
- D-Glucose 6-phosphate <=> 1D-myo-Inositol 3-phosphate (R07324, EC 5.5.1.4). Catalysed by myo-inositol-1-phosphate synthase: PGSY75_0511800.

This pathway is Inositol phosphate metabolism - Plasmodium gaboni.
KEGG pathway pgab00562
Class: Metabolism > Carbohydrate metabolism
